One subsystem of Rhodococcus_sp__Leaf225_SEED_model (roschlec/phdproject), a genome-scale metabolic model of Rhodococcus sp. Leaf225: 5 reactions and 4 genes.
The model file names no subsystems; reactions are grouped by the subsystem or pathway that their identifiers have in BiGG, VMH, KEGG or MetaCyc, so a group may be only a fragment of its pathway.

1. Geranylgeranyl diphosphate geranylgeranyl diphosphate geranylgeranyltransferase, EC 2.5.1.32, 2.5.1.99
   2 Geranylgeranyl diphosphate -> PPi + H+ + Prephytoene diphosphate  (cytosol_0)
   Genes: fig|1736300.4.peg.3364

2. prephytoene diphosphate geranylgeranyl diphosphate geranylgeranyltransferase, EC 2.5.1.32
   Prephytoene diphosphate -> PPi + H+ + 15-cis-Phytoene  (cytosol_0)
   Genes: fig|1736300.4.peg.3364

3. prephytoene diphosphate geranylgeranyl diphosphate geranylgeranyltransferase, EC 2.5.1.32
   Prephytoene diphosphate -> PPi + H+ + Phytoene  (cytosol_0)
   Genes: fig|1736300.4.peg.3364

4. violaxanthin-neoxanthin isomerase (epoxide-opening), EC 5.3.99.9
   Violaxanthin <-> Neoxanthin  (cytosol_0)
   Genes: fig|1736300.4.peg.2183 or fig|1736300.4.peg.1529 or fig|1736300.4.peg.1776

5. violaxanthin neoxanthin isomerase epoxide opening, EC 5.3.99.9
   9'-cis-Neoxanthin <-> 9-cis-Violaxanthin  (cytosol_0)
   Genes: fig|1736300.4.peg.1776 or fig|1736300.4.peg.2183 or fig|1736300.4.peg.1529

Genes: fig|1736300.4.peg.3364, fig|1736300.4.peg.2183, fig|1736300.4.peg.1529, fig|1736300.4.peg.1776

Subsystem: Carotenoid biosynthesis